Fatty acids biosynthesis in Brochothrix thermosphacta BI

Genome GCF_002381265.1 (Bacilli); 11 of 15 orthologous groups present.

- AccA, Acetyl-CoA carboxylase alpha subunit (COG0825; EC 6.4.1.2): CNY62_RS08780 (WP_069119355.1, 318 aa)
  hydrogencarbonate + acetyl-CoA + ATP = malonyl-CoA + ADP + phosphate + H(+)
- AccB, Biotin carboxyl carrier protein (COG0511): CNY62_RS01675 (WP_029092250.1, 154 aa)
- AccD, Acetyl-CoA carboxylase beta subunit (COG0777; EC 6.4.1.2): CNY62_RS08775 (WP_096699511.1, 273 aa)
  hydrogencarbonate + acetyl-CoA + ATP = malonyl-CoA + ADP + phosphate + H(+)
- FabD, Malonyl CoA-acyl carrier protein transacylase (COG0331; EC 2.3.1.39): CNY62_RS11845 (WP_069119986.1, 311 aa)
  holo-[ACP] + malonyl-CoA = malonyl-[ACP] + CoA
- FabH, 3-oxoacyl-[acyl-carrier-protein] synthase III (COG0332; EC 2.3.1.41;EC 2.3.1.180): CNY62_RS03180 (WP_029091602.1, 312 aa)
  a fatty acyl-[ACP] + malonyl-[ACP] + H(+) = a 3-oxoacyl-[ACP] + holo-[ACP] + CO2; malonyl-[ACP] + acetyl-CoA + H(+) = 3-oxobutanoyl-[ACP] + CO2 + CoA
- FabG, 3-oxoacyl-[acyl-carrier-protein] reductase (COG1028; EC 1.1.1.100): CNY62_RS00505 (WP_029092090.1, 247 aa), CNY62_RS01520 (WP_069125274.1, 200 aa), CNY62_RS07870 (WP_069118705.1, 247 aa), CNY62_RS07880 (WP_069125357.1, 244 aa), CNY62_RS10305 (WP_029092661.1, 250 aa), CNY62_RS11740 (WP_069125584.1, 257 aa), CNY62_RS11850 (WP_069119988.1, 248 aa)
  a (3R)-hydroxyacyl-[ACP] + NADP(+) = a 3-oxoacyl-[ACP] + NADPH + H(+)
- FabA, 3-hydroxymyristoyl/3-hydroxydecanoyl-[acyl carrier protein] dehydratase (COG0764; EC 4.2.1.59): CNY62_RS06935 (WP_029090870.1, 141 aa)
  a (3R)-hydroxyacyl-[ACP] = a (2E)-enoyl-[ACP] + H2O
- FabI, Enoyl-[acyl-carrier-protein] reductase (COG0623; EC 1.3.1.9): CNY62_RS03050 (WP_029091821.1, 262 aa)
  a 2,3-saturated acyl-[ACP] + NAD(+) = a (2E)-enoyl-[ACP] + NADH + H(+)
- FabB, 3-oxoacyl-[acyl-carrier-protein] synthase (COG0304; EC 2.3.1.41): CNY62_RS00670 (WP_069125990.1, 190 aa), CNY62_RS00675 (WP_069125992.1, 396 aa), CNY62_RS03175 (WP_069119621.1, 412 aa), CNY62_RS05115 (WP_069118607.1, 410 aa)
  a fatty acyl-[ACP] + malonyl-[ACP] + H(+) = a 3-oxoacyl-[ACP] + holo-[ACP] + CO2
- PaaJ, Acetyl-CoA acetyltransferase (COG0183; EC 2.3.1.9): CNY62_RS01720 (WP_069125250.1, 388 aa), CNY62_RS09120 (WP_069125126.1, 351 aa)
  2 acetyl-CoA = acetoacetyl-CoA + CoA
- AcpP, Acyl carrier protein (COG0236): CNY62_RS00680 (WP_069125993.1, 78 aa), CNY62_RS11855 (WP_029091964.1, 78 aa)
Not found in this genome: AccC (COG0439), FadB (COG1250), CaiD (COG1024), CaiA (COG1960)
